N(7)-methylguanine-tRNA biosynthesis in Nitrosomonas aestuarii

Class: tRNA modification. Proteins placed by automatic annotation (unreviewed entries).

Member: tRNA (guanine(46)-N(7))-methyltransferase (EC 2.1.1.33). Genes: trmB (SAMN05216302_10076, A0A1I3ZRA3)
  guanosine(46) in tRNA + S-adenosyl-L-methionine = N(7)-methylguanosine(46) in tRNA + S-adenosyl-L-homocysteine [RHEA:42708]
